# Galactose metabolism - Lysobacter firmicutimachus
KEGG pathway lfh00052
Organism: Lysobacter firmicutimachus (Prokaryotes > Bacteria > other Gammaproteobacteria > Lysobacter)
The steps and any description are KEGG's general ones. This genome's genes are matched to them by orthology.
Only part of this genome's gene assignments is listed here.
Class: Metabolism > Carbohydrate metabolism

Reactions
D-Galactonate => 2-Dehydro-3-deoxy-D-galactonate. D-Galactonate <=> 2-Dehydro-3-deoxy-D-galactonate + H2O (R03033, EC 4.2.1.6). Catalysed by galactonate dehydratase: dgoD (ABU614_09420).

Modules complete in this genome
Galactonate degradation, De Ley-Doudoroff pathway, galactonate => glycerate-3P (M00552)
